Organism: Avicennia marina
Source: MapMan bin assignment (PLAZA 5.0)

Genes assigned to this bin (2):
- MSTRG.21031
- MSTRG.6385

MapMan bin: Secondary metabolism > terpenoids > carotenoid biosynthesis > carotenes > lycopene beta cyclase (LCY-b)
Identifier: 9.1.6.1.6
Parent bin: Secondary metabolism > terpenoids > carotenoid biosynthesis > carotenes
